Protein translocation > chloroplast > inner envelope TIC translocation system > regulatory factor (Tic22)
Phyllostachys edulis, MapMan bin assignment (PLAZA 5.0)

Identifier: 23.1.3.6
Parent bin: Protein translocation > chloroplast > inner envelope TIC translocation system

Genes assigned to this bin (6):
- PH02Gene42237
- PH02Gene19628
- PH02Gene30174
- PH02Gene30343
- PH02Gene31392
- PH02Gene27792
